scrm-1
Organism: Caenorhabditis elegans

Ligands in cell-cell communication lists:
- unc-52 (Basement membrane proteoglycan): listed by Armingol 2022; Cell adhesion; ecm-component; Perlecan (secreted heparan sulfate proteoglycan) to Phospholipid scramblase; putative based on data